Organism: Caballeronia novacaledonica. Proteins placed by automatic annotation (unreviewed entries).

Sub-pathway: AMP from ADP
Step 1 of 1: adenylate kinase (EC 2.7.4.3). Genes: adk (NOV72_02969, A0A2U3I6G2)
  AMP + ATP = 2 ADP [RHEA:12973]

Sub-pathway: AMP from adenine
Step 1 of 1: adenine phosphoribosyltransferase (EC 2.4.2.7). Genes: apt (NOV72_04567, A0A2U3IAY2)
  AMP + diphosphate = 5-phospho-alpha-D-ribose 1-diphosphate + adenine [RHEA:16609]

Pathway: AMP biosynthesis via salvage pathway (purine metabolism) in Caballeronia novacaledonica.
